Folate transport and metabolism - Vibrio mimicus
KEGG pathway vmi04981
Organism: Vibrio mimicus (Prokaryotes > Bacteria > other Gammaproteobacteria > Vibrio)
Projected from a reference pathway through KEGG orthologs, so not all of it need apply to this organism.
Class: Organismal Systems > Digestive system

## Genes
- AL543_07210: 5-formyltetrahydrofolate cyclo-ligase [K01934; EC 6.3.3.2]
- AL543_11395: type 3 dihydrofolate reductase [K00287; EC 1.5.1.3]
- glyA (AL543_05665): serine hydroxymethyltransferase [K00600; EC 2.1.2.1]
- glyA (AL543_13850): serine hydroxymethyltransferase [K00600; EC 2.1.2.1]
- AL543_12500: thymidylate synthase [K00560; EC 2.1.1.45]
- AL543_11095: methionine synthase [K00548; EC 2.1.1.13]
